One subsystem of EMBL GEMs Hymenobacter mucosus DSM 28041, a genome-scale metabolic model of Hymenobacter mucosus DSM 28041: 32 reactions and 16 genes.
The model file names no subsystems; reactions are grouped by the subsystem or pathway that their identifiers have in BiGG, VMH, KEGG or MetaCyc, so a group may be only a fragment of its pathway.

reaction | equation | compartment | EC | gene rule | PMID
D-alanine-D-alanine dipeptidase | D-Alanyl-D-alanine + H2O → 2 D-Alanine | cytosol | 3.4.13.22 | WP_089331794.1 | -
Murein D,D-endopeptidase (murein5px4p) (periplasm) | H2O + Two disacharide linked murein units, pentapeptide crosslinked tetrapeptide (A2pm->D-ala) (middle of chain) → Two linked disacharide pentapeptide and tetrapeptide murein units (uncrosslinked, middle of chain) | periplasm | - | WP_089331809.1 | -
Murein D,D-endopeptidase (murein4px4px4p) (periplasm) | H2O + Three disacharide linked murein units (tetrapeptide crosslinked tetrapeptide (A2pm->D-ala) & tetrapeptide corsslinked tetrapeptide (A2pm->D-ala)) (middle of chain) → Three disacharide linked murein units (tetrapeptide crosslinked tetrapeptide (A2pm->D-ala), one uncrosslinked tetrapaptide) (middle of chain) | periplasm | - | WP_089331809.1 | -
Murein lytic transglycosylase (murein4px4p4p) (periplasm) | Three disacharide linked murein units (tetrapeptide crosslinked tetrapeptide (A2pm->D-ala), one uncrosslinked tetrapaptide) (middle of chain) → N-Acetyl-D-glucosamine(anhydrous)N-Acetylmuramyl-tetrapeptide + Two disacharide linked murein units, tetrapeptide corsslinked tetrapeptide (A2pm->D-ala) (middle of chain) | periplasm | - | WP_089334360.1 | -
N-Acetyl-D-glucosamine(anhydrous)N-Acetylmuramyl-tetrapeptide amidase (periplasm) | N-Acetyl-D-glucosamine(anhydrous)N-Acetylmuramyl-tetrapeptide + H2O → L-alanine-D-glutamate-meso-2,6-diaminoheptanedioate-D-alanine + N-Acetyl-D-glucosamine(anhydrous)N-Acetylmuramic acid | periplasm | - | WP_089332137.1 | -
Tetrapeptide (LalaDgluMdapDala) transport via ABC system (periplasm) | ATP [cytosol] + H2O [cytosol] + L-alanine-D-glutamate-meso-2,6-diaminoheptanedioate-D-alanine [periplasm] → L-alanine-D-glutamate-meso-2,6-diaminoheptanedioate-D-alanine [cytosol] + ADP [cytosol] + H+ [cytosol] + Phosphate [cytosol] | several | - | - | -
Tetrapeptide L,D-carboxypeptidase | L-alanine-D-glutamate-meso-2,6-diaminoheptanedioate-D-alanine + H2O → L-alanine-D-glutamate-meso-2,6-diaminoheptanedioate + D-Alanine | cytosol | - | WP_089334373.1 | -
UDP-N-acetylmuramate:L-alanyl-gamma-D-glutamyl-meso-diaminopimelate ligase | L-alanine-D-glutamate-meso-2,6-diaminoheptanedioate + ATP + UDP-N-acetylmuramate → ADP + H+ + Phosphate + UDP-N-acetylmuramoyl-L-alanyl-D-gamma-glutamyl-meso-2,6-diaminopimelate | cytosol | - | WP_045687291.1 | -
UDP-N-acetylmuramate:L-alanyl-gamma-D-glutamyl-meso-diaminopimelate-D-alanine ligase | L-alanine-D-glutamate-meso-2,6-diaminoheptanedioate-D-alanine + ATP + UDP-N-acetylmuramate → ADP + H+ + Phosphate + UDP-N-acetylmuramoyl-L-alanyl-D-gamma-glutamyl-meso-2,6-diaminopimelate-D-alanine | cytosol | - | WP_045687291.1 | -
UDP-N-acetylmuramoyl-L-alanyl-D-gamma-glutamyl-meso-2,6-diaminopimelate-D-alanine L,D-carboxypeptidase | H2O + UDP-N-acetylmuramoyl-L-alanyl-D-gamma-glutamyl-meso-2,6-diaminopimelate-D-alanine → D-Alanine + UDP-N-acetylmuramoyl-L-alanyl-D-gamma-glutamyl-meso-2,6-diaminopimelate | cytosol | - | WP_089334373.1 | -
GlcNAc-anhMurNAc transport in via proton symport (periplasm) | N-Acetyl-D-glucosamine(anhydrous)N-Acetylmuramic acid [periplasm] + H+ [periplasm] → N-Acetyl-D-glucosamine(anhydrous)N-Acetylmuramic acid [cytosol] + H+ [cytosol] | several | - | WP_089332033.1 | -
N-Acetyl-D-glucosamine(anhydrous)N-Acetylmuramyl beta -1,4-N-acetylglucosaminidase | N-Acetyl-D-glucosamine(anhydrous)N-Acetylmuramic acid + H2O → N-Acetyl-D-glucosamine + 1,6-anhydrous-N-Acetylmuramate | cytosol | - | WP_089331789.1 | -
N-acetylglucosamine kinase | N-Acetyl-D-glucosamine + ATP → N-Acetyl-D-glucosamine 6-phosphate + ADP + H+ | cytosol | 2.7.1.59 | - | -
1,6-anhydrous-N-Acetylmuramate kinase | 1,6-anhydrous-N-Acetylmuramate + ATP + H2O → N-acetylmuramate 6-phosphate + ADP + H+ | cytosol | - | WP_089332069.1 | -
GlcNAc-anhMurNAc tetrapeptide transport in via proton symport (periplasm) | N-Acetyl-D-glucosamine(anhydrous)N-Acetylmuramyl-tetrapeptide [periplasm] + H+ [periplasm] → N-Acetyl-D-glucosamine(anhydrous)N-Acetylmuramyl-tetrapeptide [cytosol] + H+ [cytosol] | several | - | WP_089332033.1 | -
N-Acetyl-D-glucosamine(anhydrous)N-Acetylmuramyl-tetrapeptide amidase | N-Acetyl-D-glucosamine(anhydrous)N-Acetylmuramyl-tetrapeptide + H2O → L-alanine-D-glutamate-meso-2,6-diaminoheptanedioate-D-alanine + N-Acetyl-D-glucosamine(anhydrous)N-Acetylmuramic acid | cytosol | - | WP_089332137.1 | -
N-Acetyl-D-glucosamine(anhydrous)N-Acetylmuramyl-tetrapeptide L,D-carboxypeptidase | N-Acetyl-D-glucosamine(anhydrous)N-Acetylmuramyl-tetrapeptide + H2O → D-Alanine + N-Acetyl-D-glucosamine(anhydrous)N-Acetylmuramyl-tripeptide | cytosol | - | WP_089334373.1 | -
N-Acetyl-D-glucosamine(anhydrous)N-Acetylmuramyl-tripeptide amidase | N-Acetyl-D-glucosamine(anhydrous)N-Acetylmuramyl-tripeptide + H2O → L-alanine-D-glutamate-meso-2,6-diaminoheptanedioate + N-Acetyl-D-glucosamine(anhydrous)N-Acetylmuramic acid | cytosol | - | WP_089332137.1 | -
N-Acetyl-D-glucosamine(anhydrous)N-Acetylmuramyl-tripeptide beta -1,4-N-acetylglucosaminidase | N-Acetyl-D-glucosamine(anhydrous)N-Acetylmuramyl-tripeptide + H2O → N-Acetyl-D-glucosamine + 1,6-anhydrous-N-Acetylmuramyl-tripeptide | cytosol | - | WP_089331789.1 | -
Anhydrous-N-Acetylmuramyl-tripeptide amidase | 1,6-anhydrous-N-Acetylmuramyl-tripeptide + H2O → L-alanine-D-glutamate-meso-2,6-diaminoheptanedioate + 1,6-anhydrous-N-Acetylmuramate | cytosol | - | WP_089332137.1 | -
N-Acetyl-D-glucosamine(anhydrous)N-Acetylmuramyl-tetrapeptide beta -1,4-N-acetylglucosaminidase | N-Acetyl-D-glucosamine(anhydrous)N-Acetylmuramyl-tetrapeptide + H2O → N-Acetyl-D-glucosamine + 1,6-anhydrous-N-Acetylmuramyl-tetrapeptide | cytosol | - | WP_089331789.1 | -
Anhydrous-N-Acetylmuramyl-tetrapeptide amidase | 1,6-anhydrous-N-Acetylmuramyl-tetrapeptide + H2O → L-alanine-D-glutamate-meso-2,6-diaminoheptanedioate-D-alanine + 1,6-anhydrous-N-Acetylmuramate | cytosol | - | WP_089332137.1 | -
Anhydrous-N-Acetylmuramyl-tetrapeptide L,D-carboxypeptidase | 1,6-anhydrous-N-Acetylmuramyl-tetrapeptide + H2O → D-Alanine + 1,6-anhydrous-N-Acetylmuramyl-tripeptide | cytosol | - | WP_089334373.1 | -
Murein D,D-endopeptidase (murein4px4p) (periplasm) | H2O + Two disacharide linked murein units, tetrapeptide corsslinked tetrapeptide (A2pm->D-ala) (middle of chain) → Two linked disacharide tetrapeptide murein units (uncrosslinked, middle of chain) | periplasm | - | WP_089331809.1 | -
Murein lytic transglycosylase (murein4p4p) (periplasm) | Two linked disacharide tetrapeptide murein units (uncrosslinked, middle of chain) → 2 N-Acetyl-D-glucosamine(anhydrous)N-Acetylmuramyl-tetrapeptide | periplasm | - | WP_089334360.1 | -
Murein L,D-endopeptidase (murein3px3p) (periplasm) | H2O + Two disacharide linked murein units, tripeptide crosslinked tripeptide (A2pm->A2pm) (middle of chain) → Two linked disacharide tripeptide murein units (uncrosslinked, middle of chain) | periplasm | - | WP_045688750.1 or WP_089331399.1 or WP_089331410.1 or WP_089331456.1 or WP_089332186.1 or WP_089333152.1 or WP_089334390.1 | -
Murein lytic transglycosylase (murein3p3p) (periplasm) | Two linked disacharide tripeptide murein units (uncrosslinked, middle of chain) → 2 N-Acetyl-D-glucosamine(anhydrous)N-Acetylmuramyl-tripeptide | periplasm | - | WP_089334360.1 | -
N-Acetyl-D-glucosamine(anhydrous)N-Acetylmuramyl-tripeptide amidase (periplasm) | N-Acetyl-D-glucosamine(anhydrous)N-Acetylmuramyl-tripeptide + H2O → L-alanine-D-glutamate-meso-2,6-diaminoheptanedioate + N-Acetyl-D-glucosamine(anhydrous)N-Acetylmuramic acid | periplasm | - | WP_089332137.1 | -
Tripeptide (LalaDgluMdap) transport via ABC system (periplasm) | ATP [cytosol] + H2O [cytosol] + L-alanine-D-glutamate-meso-2,6-diaminoheptanedioate [periplasm] → L-alanine-D-glutamate-meso-2,6-diaminoheptanedioate [cytosol] + ADP [cytosol] + H+ [cytosol] + Phosphate [cytosol] | several | - | - | -
GlcNAc-anhMurNAc tripeptide transport in via proton symport (periplasm) | N-Acetyl-D-glucosamine(anhydrous)N-Acetylmuramyl-tripeptide [periplasm] + H+ [periplasm] → N-Acetyl-D-glucosamine(anhydrous)N-Acetylmuramyl-tripeptide [cytosol] + H+ [cytosol] | several | - | WP_089332033.1 | -
Murein L,D-endopeptidase (murein5px3p) (periplasm) | H2O + Two disacharide linked murein units, pentapeptide corsslinked tripeptide (A2pm->A2pm) (middle of chain) → Two linked disacharide pentapeptide and tripeptide murein units (uncrosslinked, middle of chain) | periplasm | - | WP_045688750.1 or WP_089331399.1 or WP_089331410.1 or WP_089331456.1 or WP_089332186.1 or WP_089333152.1 or WP_089334390.1 | -
Murein lytic transglycosylase (murein4p3p) (periplasm) | Two linked disacharide tetrapeptide and tripeptide murein units (uncrosslinked, middle of chain) → N-Acetyl-D-glucosamine(anhydrous)N-Acetylmuramyl-tripeptide + N-Acetyl-D-glucosamine(anhydrous)N-Acetylmuramyl-tetrapeptide | periplasm | - | WP_089334360.1 | -

Subsystem: Murein Recycling